Glycolysis in Ruminococcus champanellensis 18P13 = JCM 17042

Class: Carbohydrate degradation. Proteins placed by automatic annotation (unreviewed entries).

Sub-pathway: D-glyceraldehyde 3-phosphate and glycerone phosphate from D-glucose
Step 2 of 4: glucose-6-phosphate isomerase (EC 5.3.1.9). Genes: pgi (RUM_04800, D4LAR5)
  alpha-D-glucose 6-phosphate = beta-D-fructose 6-phosphate [RHEA:11816]
Step 3 of 4: diphosphate--fructose-6-phosphate 1-phosphotransferase (EC 2.7.1.90). Genes: pfp (RUM_20830, D4LEQ9)
  beta-D-fructose 6-phosphate + diphosphate = beta-D-fructose 1,6-bisphosphate + phosphate + H(+) [RHEA:13613]
Step 3 of 4: 6-phosphofructokinase (EC 2.7.1.11). Genes: pfkA (RUM_16690, D4LDQ3)
  beta-D-fructose 6-phosphate + ATP = beta-D-fructose 1,6-bisphosphate + ADP + H(+) [RHEA:16109]

Sub-pathway: D-glyceraldehyde 3-phosphate from glycerone phosphate
Step 1 of 1: triose-phosphate isomerase (EC 5.3.1.1). Genes: tpiA (RUM_18830, D4LE83)
  D-glyceraldehyde 3-phosphate = dihydroxyacetone phosphate [RHEA:18585]

Sub-pathway: pyruvate from D-glyceraldehyde 3-phosphate
Step 2 of 5: phosphoglycerate kinase (EC 2.7.2.3). Genes: pgk (RUM_18820, D4LE82)
  (2R)-3-phosphoglycerate + ATP = (2R)-3-phospho-glyceroyl phosphate + ADP [RHEA:14801]
Step 3 of 5: phosphoglycerate mutase (2,3-diphosphoglycerate-dependent) (EC 5.4.2.11); phosphoglycerate mutase (2,3-diphosphoglycerate-independent) (EC 5.4.2.12). Genes: gpmI (RUM_18840, D4LE84)
  (2R)-2-phosphoglycerate = (2R)-3-phosphoglycerate [RHEA:15901]
Step 4 of 5: phosphopyruvate hydratase (EC 4.2.1.11). Genes: eno (RUM_15250, D4LDC4)
  (2R)-2-phosphoglycerate = phosphoenolpyruvate + H2O [RHEA:10164]
Step 5 of 5: pyruvate kinase (EC 2.7.1.40). Genes: RUM_21920 (D4LF11)
  pyruvate + ATP = phosphoenolpyruvate + ADP + H(+) [RHEA:18157]
